Acetyl-CoA biosynthesis in Lachnellula cervina

Class: Metabolic intermediate biosynthesis. Proteins placed by automatic annotation (unreviewed entries).

Sub-pathway: acetyl-CoA from acetate
Step 1 of 2: acetate kinase (EC 2.7.2.1). Genes: B12J7.040 (LCER1_G004364, A0A7D8UN39)
  acetate + ATP = acetyl phosphate + ADP [RHEA:11352]
